Organism: Gynuella sunshinyii YC6258, genome GCF_000940805.1 (Gammaproteobacteria); 9 of 9 orthologous groups of one pathway present.

- NadB, Aspartate oxidase (COG0029; EC 1.4.3.16): YC6258_RS11050 (WP_044617047.1, 532 aa)
- NadA, Quinolinate synthase (COG0379; EC 2.5.1.72): YC6258_RS11540 (WP_245627077.1, 329 aa)
- NadC, Nicotinate-nucleotide pyrophosphorylase (COG0157; EC 2.4.2.19): YC6258_RS10645 (WP_044619948.1, 287 aa)
- PncB, Nicotinate phosphoribosyltransferase (COG1488; EC 6.3.4.21): YC6258_RS09360 (WP_044616760.1, 458 aa)
- NadD, Nicotinate mononucleotide adenylyltransferase (COG1057; EC 2.7.7.18): YC6258_RS10710 (WP_082070650.1, 215 aa)
- NadE, NAD+ synthase (COG0171; EC 6.3.1.5): YC6258_RS24210 (WP_082070875.1, 540 aa)
- NadR, Nicotinamide mononucleotide adenylyltransferase (COG1056; EC 2.7.7.1): YC6258_RS09365 (WP_044616761.1, 352 aa), YC6258_RS14985 (WP_245626938.1, 340 aa)
- PncC, Nicotinamide mononucleotide deamidase (COG1546; EC 3.5.1.42): YC6258_RS11220 (WP_245627040.1, 174 aa)
- NadR3, Ribosylnicotinamide kinase (COG3172; EC 2.7.1.22): YC6258_RS14985 (WP_245626938.1, 340 aa)

Pathway or system: NAD biosynthesis.
